Roseitalea-porphyridii (paromita98/RECONSTRUCTION-OF-GENOME-SCALE-METABOLIC-MODEL): UDP-N-acetylmuramoyl-pentapeptide biosynthesis I (meso-diaminopimelate containing)
Organism: Roseitalea porphyridii
10 reactions and 8 genes.

- L-Glutamate ⇌ D-Glutamate in the cytosol. glutamate racemase (EC 5.1.1.3), no gene assigned.
- ATP + D-Glutamate + UDP-N-acetylmuramoyl-L-alanine → Phosphate + H+ + ADP + UDP-N-acetylmuramoyl-L-alanyl-D-glutamate in the cytosol. UDP-N-acetylmuramoyl-L-alanine:D-glutamate ligase(ADP-forming) (EC 6.3.2.9), encoded by NZ_CP036532_1_2748470_2747157.
- ATP + meso-2,6-Diaminopimelate + UDP-N-acetylmuramoyl-L-alanyl-D-glutamate → Phosphate + H+ + ADP + UDP-N-acetylmuramoyl-L-alanyl-D-gamma-glutamyl-meso-2-6-diaminopimelate in the cytosol. UDP-N-acetylmuramoyl-L-alanyl-D-glutamate:(L)-meso-2,6-diaminoheptanedioate gamma-ligase (ADP-forming) (EC 6.3.2.13), encoded by NZ_CP036532_1_2752440_2751073.
- ATP + Ala-Ala + UDP-N-acetylmuramoyl-L-alanyl-D-gamma-glutamyl-meso-2-6-diaminopimelate → Phosphate + H+ + ADP + UDP-N-acetylmuramoyl-L-alanyl-D-glutamyl-6-carboxy-L-lysyl-D-alanyl- D-alanine in the cytosol. UDP-N-acetylmuramoyl-L-alanyl-D-glutamyl-meso-2,6-diaminoheptanedioate:D-alanyl-D-alanine ligase(ADP-forming) (EC 6.3.2.10), encoded by NZ_CP036532_1_2750992_2749607.
- Phosphoenolpyruvate + UDP-N-acetylglucosamine → Phosphate + UDP-N-acetylglucosamine enolpyruvate in the cytosol. Phosphoenolpyruvate:UDP-N-acetyl-D-glucosamine 1-carboxyvinyl-transferase (EC 2.5.1.7), encoded by NZ_CP036532_1_2764352_2763069 or NZ_CP036532_1_854394_853138.
- H+ + NADH + UDP-N-acetylglucosamine enolpyruvate → NAD + UDP-MurNAc in the cytosol. UDP-N-acetylmuramate:NADP+ oxidoreductase (EC 1.3.1.98, 1.1.1.158), encoded by NZ_CP036532_1_2742751_2741831.
- ATP + L-Alanine + UDP-MurNAc → Phosphate + H+ + ADP + UDP-N-acetylmuramoyl-L-alanine in the cytosol. UDP-N-acetylmuramate:L-alanine ligase (ADP-forming) (EC 6.3.2.8), encoded by NZ_CP036532_1_2744172_2742781.
- H+ + NADPH + UDP-N-acetylglucosamine enolpyruvate → NADP + UDP-MurNAc in the cytosol. UDP-N-acetylmuramate:NADP+ oxidoreductase (EC 1.3.1.98, 1.1.1.158), encoded by NZ_CP036532_1_2742751_2741831.
- ATP + 2 D-Alanine → Phosphate + H+ + ADP + Ala-Ala in the cytosol. D-AlanineD-Alanine ligase (ADP-forming) (EC 6.3.2.4), encoded by NZ_CP036532_1_2731319_2730402.
- ATP + Ala-Ala + UDP-N-acetylmuramoyl-L-alanyl-D-glutamyl-L-lysine → Phosphate + H+ + ADP + UDP-N-acetylmuramoyl-L-alanyl-D-glutamyl-L-lysyl-D-alanyl-D-alanine in the cytosol. UDP-N-acetylmuramoyl-L-alanyl-D-glutamyl-L-lysine:alanyl-D-alanine ligase (ADP-forming) (EC 6.3.2.10), encoded by NZ_CP036532_1_2750992_2749607.

Genes: NZ_CP036532_1_2764352_2763069, NZ_CP036532_1_854394_853138, NZ_CP036532_1_2731319_2730402, NZ_CP036532_1_2748470_2747157, NZ_CP036532_1_2752440_2751073, NZ_CP036532_1_2742751_2741831, NZ_CP036532_1_2744172_2742781, NZ_CP036532_1_2750992_2749607